Organism: Paraflavitalea soli. Proteins placed by automatic annotation (unreviewed entries).

Sub-pathway: S-adenosyl-L-methionine from L-methionine
Step 1 of 1: methionine adenosyltransferase (EC 2.5.1.6). Genes: metK (D3H65_03270, A0A3B7MIR6)
  L-methionine + ATP + H2O = S-adenosyl-L-methionine + phosphate + diphosphate [RHEA:21080]

Pathway: S-adenosyl-L-methionine biosynthesis (amino-acid biosynthesis) in Paraflavitalea soli.
